L-tryptophan biosynthesis in Methanothermobacter tenebrarum

Class: Amino-acid biosynthesis. Proteins placed by automatic annotation (unreviewed entries).

Sub-pathway: L-tryptophan from chorismate
Step 1 of 5: anthranilate synthase (EC 4.1.3.27). Genes: trpE (DPC56_04455, A0A328P9F0)
  chorismate + L-glutamine = anthranilate + pyruvate + L-glutamate + H(+) [RHEA:21732]
Step 2 of 5: anthranilate phosphoribosyltransferase (EC 2.4.2.18). Genes: trpD (DPC56_04425, A0A328PFG8)
  N-(5-phospho-beta-D-ribosyl)anthranilate + diphosphate = 5-phospho-alpha-D-ribose 1-diphosphate + anthranilate [RHEA:11768]
Step 3 of 5: phosphoribosylanthranilate isomerase (EC 5.3.1.24). Genes: trpF (DPC56_04440, A0A328PH66)
  N-(5-phospho-beta-D-ribosyl)anthranilate = 1-(2-carboxyphenylamino)-1-deoxy-D-ribulose 5-phosphate [RHEA:21540]
Step 4 of 5: indole-3-glycerol-phosphate synthase (EC 4.1.1.48). Genes: DPC56_04445 (A0A328P9I8)
  1-(2-carboxyphenylamino)-1-deoxy-D-ribulose 5-phosphate + H(+) = (1S,2R)-1-C-(indol-3-yl)glycerol 3-phosphate + CO2 + H2O [RHEA:23476]
Step 5 of 5: tryptophan synthase (EC 4.2.1.20). Genes: trpA (DPC56_04430, A0A328PD38), trpB (DPC56_05720, A0A328PGI3), trpB (DPC56_04435, A0A328PIC3)
  (1S,2R)-1-C-(indol-3-yl)glycerol 3-phosphate + L-serine = D-glyceraldehyde 3-phosphate + L-tryptophan + H2O [RHEA:10532]
